AGORA2 Enterococcus gallinarum ERR2221342: Valine, leucine, and isoleucine metabolism
Organism: Enterococcus gallinarum ERR2221342
20 reactions and 12 genes.

reaction | equation | compartment | EC | gene rule | PMID
23DHMPO: (R)-2,3-Dihydroxy-3-methylpentanoate:NADP+ oxidoreductase | (R)-2,3-Dihydroxy-3-methylpentanoate + NADP+ ⇌ (R)-3-Hydroxy-3-methyl-2-oxopentanoate + H+ + NADPH | cytosol | 1.1.1.86 | ERR2221342.contigs.RAST.CDS.2807 | -
2AHBUTI: (S)-2-Aceto-2-hydroxybutanoate isomerase | (S)-2-Aceto-2-hydroxybutanoate ⇌ (R)-3-Hydroxy-3-methyl-2-oxopentanoate | cytosol | 1.1.1.86, 5.4.99.3 | ERR2221342.contigs.RAST.CDS.2807 | -
DHAD1: dihydroxy-acid dehydratase (2,3-dihydroxy-3-methylbutanoate) | (R)-2,3-Dihydroxy-3-methylbutanoate → 3-methyl-2-oxobutanoate + H2O | cytosol | 4.2.1.9 | ERR2221342.contigs.RAST.CDS.2810 | -
3MOBS: 3-methyl-2-oxobutanoate synthase | 3-Carboxy-3-hydroxy-4-methylpentanoate + CoA + H+ ⇌ 3-methyl-2-oxobutanoate + Acetyl-CoA + H2O | cytosol | 2.3.3.13, 4.1.3.12 | ERR2221342.contigs.RAST.CDS.1357 | -
VALTA: Valine Transaminase | 2-Oxoglutarate + L-valine ⇌ 3-methyl-2-oxobutanoate + L-glutamate | cytosol | 2.6.1.42, 2.6.1.6 | ERR2221342.contigs.RAST.CDS.2534 | -
ILETA: Isoleucine Transaminase | 2-Oxoglutarate + L-isoleucine ⇌ 3-methyl-2-oxopentanoate + L-glutamate | cytosol | 2.6.1.42 | ERR2221342.contigs.RAST.CDS.2534 | -
OIVD3: 2-oxoisovalerate dehydrogenase (acylating; 3-methyl-2-oxopentanoate) | 3-methyl-2-oxopentanoate + CoA + NAD+ → 2-methylbutanoyl-CoA(4-) + CO2 + NADH | cytosol | 1.2.1.25 | - | -
LEUTA: Leucine Transaminase | 2-Oxoglutarate + L-leucine ⇌ 4-methyl-2-oxopentanoate + L-glutamate | cytosol | 2.6.1.42, 2.6.1.6, 2.6.1.67 | ERR2221342.contigs.RAST.CDS.2534 | -
OIVD1r: 2-oxoisovalerate dehydrogenase (acylating; 4-methyl-2-oxopentaoate) | 4-methyl-2-oxopentanoate + CoA + NAD+ ⇌ CO2 + Isovaleryl-CoA + NADH | cytosol | 1.2.1.25 | - | -
DHAD2: Dihydroxy-acid dehydratase (2,3-dihydroxy-3-methylpentanoate) | (R)-2,3-Dihydroxy-3-methylpentanoate → 3-methyl-2-oxopentanoate + H2O | cytosol | 4.2.1.9 | ERR2221342.contigs.RAST.CDS.2810 | -
IPMDr: 3-isopropylmalate dehydrogenase (EC 1.1.1.85) | 3-Carboxy-2-hydroxy-4-methylpentanoate + NAD+ ⇌ 3-Carboxy-4-methyl-2-oxopentanoate + H+ + NADH | cytosol | 1.1.1.85 | ERR2221342.contigs.RAST.CDS.1358 | -
IPPMIa: 3-isopropylmalate dehydratase | 3-Carboxy-2-hydroxy-4-methylpentanoate ⇌ 2-Isopropylmaleate + H2O | cytosol | 4.2.1.33 | ERR2221342.contigs.RAST.CDS.1360 or ERR2221342.contigs.RAST.CDS.1359 or (ERR2221342.contigs.RAST.CDS.1360 and ERR2221342.contigs.RAST.CDS.1359) | -
IPPMIb: 2-isopropylmalate hydratase | 2-Isopropylmaleate + H2O ⇌ 3-Carboxy-3-hydroxy-4-methylpentanoate | cytosol | 4.2.1.33 | ERR2221342.contigs.RAST.CDS.1360 or ERR2221342.contigs.RAST.CDS.1359 or (ERR2221342.contigs.RAST.CDS.1359 and ERR2221342.contigs.RAST.CDS.1360) | -
KARA1: ketol-acid reductoisomerase (2,3-dihydroxy-3-methylbutanoate) | (R)-2,3-Dihydroxy-3-methylbutanoate + NADP+ ⇌ (S)-2-Acetolactate + H+ + NADPH | cytosol | 1.1.1.86 | ERR2221342.contigs.RAST.CDS.2807 | -
ACLS_b: 2-Acetolactate pyruvate-lyase (carboxylating) | (S)-2-Acetolactate + Thiamine diphosphate ⇌ Hydroxy ethyl Thiamin diphosphate + Pyruvate | cytosol | 2.2.1.6 | (ERR2221342.contigs.RAST.CDS.2809 and ERR2221342.contigs.RAST.CDS.2808) or ERR2221342.contigs.RAST.CDS.2110 | -
ACHBPL: (S)-2-Aceto-2-hydroxybutanoate pyruvate-lyase (carboxylating) | 2-Oxobutanoate + Hydroxy ethyl Thiamin diphosphate ⇌ (S)-2-Aceto-2-hydroxybutanoate + Thiamine diphosphate | cytosol | 2.2.1.6 | ERR2221342.contigs.RAST.CDS.2809 and ERR2221342.contigs.RAST.CDS.2808 | -
ACLS_a: pyruvatethiamin diphosphate acetaldehydetransferase | H+ + Pyruvate + Thiamine diphosphate → CO2 + Hydroxy ethyl Thiamin diphosphate | cytosol | 2.2.1.6 | (ERR2221342.contigs.RAST.CDS.2808 and ERR2221342.contigs.RAST.CDS.2809) or ERR2221342.contigs.RAST.CDS.2110 or (ERR2221342.contigs.RAST.CDS.2425 and ERR2221342.contigs.RAST.CDS.2424) | -
LPAMS: Lipoamide synthase | S-Acetyldihydrolipoamide + Thiamine diphosphate → Hydroxy ethyl Thiamin diphosphate + lipoamide | cytosol | 1.2.4.1 | ERR2221342.contigs.RAST.CDS.2425 and ERR2221342.contigs.RAST.CDS.2424 | -
ALACI: (S)-2-Acetolactate isomerase | (S)-2-Acetolactate ⇌ 2-Oxo-3-hydroxyisovalerate | cytosol | 5.4.99.3, 1.1.1.86 | ERR2221342.contigs.RAST.CDS.2807 | -
KARA3: ketol-acid reductoisomerase (2,3-dihydroxy-3-methylbutanoate) | (R)-2,3-Dihydroxy-3-methylbutanoate + NADP+ ⇌ 2-Oxo-3-hydroxyisovalerate + H+ + NADPH | cytosol | 1.1.1.86 | ERR2221342.contigs.RAST.CDS.2807 | -

Genes: ERR2221342.contigs.RAST.CDS.2807, ERR2221342.contigs.RAST.CDS.1357, ERR2221342.contigs.RAST.CDS.2809, ERR2221342.contigs.RAST.CDS.2808, ERR2221342.contigs.RAST.CDS.2110, ERR2221342.contigs.RAST.CDS.2425, ERR2221342.contigs.RAST.CDS.2424, ERR2221342.contigs.RAST.CDS.2810, ERR2221342.contigs.RAST.CDS.2534, ERR2221342.contigs.RAST.CDS.1358, ERR2221342.contigs.RAST.CDS.1360, ERR2221342.contigs.RAST.CDS.1359